L-phenylalanine degradation in Nocardioides terrae

Class: Amino-acid degradation. Proteins placed by automatic annotation (unreviewed entries).

Other members. Genes: SAMN04487968_1187 (A0A1I1NKE5)
